Pathway: beta-Lactam resistance - Pasteurellaceae bacterium NI1060
KEGG pathway pban01501
Organism: Pasteurellaceae bacterium NI1060 (Prokaryotes > Bacteria > other Gammaproteobacteria > unclassified Pasteurellaceae)
Derived from the reference map by orthology, which does not show that the pathway is active here.
Only part of this genome's gene assignments is listed here.
Class: Human Diseases > Drug resistance: antimicrobial

Interactions and regulation (reference wiring, genes placed by orthology):
  beta-Lactam antibiotics inhibits AC062_0935 [mrcA], AC062_1687 [mrdA], AC062_1857 [ftsI] and the complex of AC062_1371 [acrB] + AC062_1370 [acrA].
  beta-Lactam antibiotics indirectly activates AC062_1678 [ampG] and AC062_1108 [oppA] group (AC062_1108 [oppA], AC062_1107 [oppB], AC062_1105 [oppD], AC062_1104 [oppF]).
  AC062_1108 [oppA] group indirectly activates AC062_0386 [nagZ].
  AC062_1678 [ampG] indirectly activates AC062_0386 [nagZ].

Genes:
  AC062_0386: beta-N-acetylhexosaminidase [K01207; EC 3.2.1.52]
  AC062_1370: membrane fusion protein, multidrug efflux system [K03585]
  AC062_1857: cell division protein FtsI (penicillin-binding protein 3) [K03587; EC 3.4.16.4]
  AC062_0935: penicillin-binding protein 1A [K05366; EC 2.4.99.28, 3.4.16.4]
  AC062_1687: penicillin-binding protein 2 [K05515; EC 3.4.16.4]
  AC062_1678: MFS transporter, PAT family, beta-lactamase induction signal transducer AmpG [K08218]
  AC062_1104: oligopeptide transport system ATP-binding protein [K10823]
  AC062_1108: oligopeptide transport system substrate-binding protein [K15580]
  AC062_1107: oligopeptide transport system permease protein [K15581]
  AC062_1105: oligopeptide transport system ATP-binding protein [K15583]
  AC062_1371: multidrug efflux pump [K18138]
